# Cyanoamino acid metabolism - Mycoplasmopsis maculosa
KEGG pathway mmau00460
Organism: Mycoplasmopsis maculosa (Prokaryotes > Bacteria > Mycoplasmatota > Mycoplasmopsis)
Derived from the reference map by orthology, which does not show that the pathway is active here.
Class: Metabolism > Metabolism of other amino acids

## Reactions
L-Aspartate => L-Asparagine. ATP + L-Aspartate + Ammonia <=> AMP + Diphosphate + L-Asparagine (R00483, EC 6.3.1.1). Catalysed by aspartate--ammonia ligase: asnA (NCTC10168_00550).
Glycine <=> L-Serine. 5,10-Methylenetetrahydrofolate + Glycine + H2O <=> Tetrahydrofolate + L-Serine (R00945, EC 2.1.2.1). Catalysed by glycine hydroxymethyltransferase: MCYN0465 (NCTC10168_00377).
